Glyoxylate cycle in Actinoplanes philippinensis

Class: Carbohydrate metabolism. Proteins placed by automatic annotation (unreviewed entries).

Sub-pathway: (S)-malate from isocitrate
Step 2 of 2: malate synthase (EC 2.3.3.9). Genes: SAMN05421541_103321 (A0A1I2D0L3)
  glyoxylate + acetyl-CoA + H2O = (S)-malate + CoA + H(+) [RHEA:18181]
